Organism: Laceyella sacchari FBKL4.010, genome GCA_002893785.1 (Bacilli); 5 of 12 orthologous groups of one pathway present.

- RlmH, 23S rRNA pseudoU1915 N3-methylase RlmH (COG1576; EC 2.1.1.177): C1X05_16530 (AUS10280.1, 159 aa)
  pseudouridine(1915) in 23S rRNA + S-adenosyl-L-methionine = N(3)-methylpseudouridine(1915) in 23S rRNA + S-adenosyl-L-homocysteine + H(+)
- RlmN, 23S rRNA A2503 and tRNA A37 adenine C2-methylase RlmN (COG0820; EC 2.1.1.192): C1X05_11000 (AUS10465.1, 347 aa)
  (1) adenosine(2503) in 23S rRNA + 2 reduced [2Fe-2S]-[ferredoxin] + 2 S-adenosyl-L-methionine = 2-methyladenosine(2503) in 23S rRNA + 5'-deoxyadenosine + L-methionine + 2 oxidized [2Fe-2S]-[ferredoxin] + S-adenosyl-L-homocysteine. (2) adenosine(37) in tRNA + 2 reduced [2Fe-2S]-[ferredoxin] + 2 S-adenosyl-L-methionine = 2-methyladenosine(37) in tRNA + 5'-deoxyadenosine + L-methionine + 2 oxidized [2Fe-2S]-[ferredoxin] + S-adenosyl-L-homocysteine
- RluA, 23S rRNA- or tRNA-specific pseudouridine synthase RluA (COG0564; EC 5.4.99.28;EC 5.4.99.29): C1X05_02790 (AUS07856.1, 303 aa), C1X05_11185 (AUS10471.1, 308 aa), C1X05_14000 (AUS09822.1, 310 aa)
  uridine(32) in tRNA = pseudouridine(32) in tRNA; uridine(746) in 23S rRNA = pseudouridine(746) in 23S rRNA
- MrnC, 23S rRNA maturation mini-RNase III (COG1939; EC 3.1.26.-): C1X05_01215 (AUS10316.1, 137 aa)
- YhaM, 23S rRNA maturation 3'-5' exoribonuclease YhaM (COG3481): C1X05_12820 (AUS09619.1, 325 aa)
Not found in this genome: RlmE (COG0293), RlmF (COG3129), RlmJ (COG2961), RlmK (COG1092), RlmL (COG0116), RlmM (COG2933), RlhA (COG0826)

Pathway or system: 23S rRNA modification.
